Organism: Paramagnetospirillum marisnigri. Proteins placed by automatic annotation (unreviewed entries).

Sub-pathway: UDP from UMP (UMPK route)
Step 1 of 1: UMP kinase (EC 2.7.4.22). Genes: pyrH (A6A04_08690, A0A178M5B0)
  UMP + ATP = UDP + ADP [RHEA:24400]

Sub-pathway: CTP from UDP
Step 2 of 2: CTP synthase (glutamine hydrolyzing) (EC 6.3.4.2). Genes: pyrG (A6A04_15420, A0A178MTK8)
  UTP + L-glutamine + ATP + H2O = CTP + L-glutamate + ADP + phosphate + 2 H(+) [RHEA:26426]
  L-glutamine + H2O = L-glutamate + NH4(+) [RHEA:15889]
  UTP + NH4(+) + ATP = CTP + ADP + phosphate + 2 H(+) [RHEA:16597]

Pathway: CTP biosynthesis via de novo pathway (pyrimidine metabolism) in Paramagnetospirillum marisnigri.
